Slc22a24
Organism: Rattus norvegicus (translated from human by orthology)
Evidence: text mining, prediction, high-throughput screens or automatic expansion of pathway diagrams; not curated as such by hand
Identifier: Q76M99
Protein name: Steroid transmembrane transporter SLC22A24

Text-mined or predicted regulation:
1. Transcription factors without a cited paper, each regulates transcription of Slc22a24: A0A8I5ZMQ8, Egr1, Esr1, Foxa1, Gata2, Gata3, Runx1, Tfap2c [PAZAR, DoRothEA confidence D]; Hnf4a [HOCOMOCO, PAZAR, DoRothEA confidence C]